Prephenate biosynthesis in Mycolicibacterium neoaurum VKM Ac-1815D

Class: Metabolic intermediate biosynthesis. Proteins placed by automatic annotation (unreviewed entries).

Sub-pathway: prephenate from chorismate
Step 1 of 1: chorismate mutase (EC 5.4.99.5). Genes: D174_09890 (V5XAK6)
  chorismate = prephenate [RHEA:13897]
